Pathway: Tryptophan metabolism - Salinispora tropica
KEGG pathway stp00380
Organism: Salinispora tropica (Prokaryotes > Bacteria > Actinomycetota > Salinispora)
Genes are placed on KEGG's reference pathway by orthology. The organism may not use every step.
Class: Metabolism > Amino acid metabolism

[Tryptophan metabolism, tryptophan => kynurenine => 2-aminomuconate (module M00038, partly present)]
(1) L-Tryptophan => L-Formylkynurenine. L-Tryptophan + Oxygen <=> L-Formylkynurenine (R00678, EC 1.13.11.11). Catalysed by tryptophan 2,3-dioxygenase: Strop_3531.
(2) L-Formylkynurenine => L-Kynurenine. Reaction R01959. No gene is listed for this step.
(3) L-Kynurenine => 3-Hydroxy-L-kynurenine. L-Kynurenine + Oxygen + NADPH + H+ <=> 3-Hydroxy-L-kynurenine + NADP+ + H2O (R01960, EC 1.14.13.9). Catalysed by kynurenine 3-monooxygenase: Strop_3529, Strop_4419.
(4) 3-Hydroxy-L-kynurenine => 3-Hydroxyanthranilate. 3-Hydroxy-L-kynurenine + H2O <=> 3-Hydroxyanthranilate + L-Alanine (R02668, EC 3.7.1.3). Catalysed by kynureninase: Strop_3530.
(5) 3-Hydroxyanthranilate => 2-Amino-3-carboxymuconate semialdehyde. 3-Hydroxyanthranilate + Oxygen <=> 2-Amino-3-carboxymuconate semialdehyde (R02665, EC 1.13.11.6). Catalysed by 3-hydroxyanthranilate 3,4-dioxygenase: Strop_3522.
(6) 2-Amino-3-carboxymuconate semialdehyde => 2-Aminomuconate semialdehyde. 2-Amino-3-carboxymuconate semialdehyde <=> 2-Aminomuconate semialdehyde + CO2 (R04323, EC 4.1.1.45). Catalysed by aminocarboxymuconate-semialdehyde decarboxylase: Strop_3521.
(7) 2-Aminomuconate semialdehyde => 2-Aminomuconate. 2-Aminomuconate semialdehyde + NAD+ + H2O <=> 2-Aminomuconate + H+ + NADH (R03889, EC 1.2.1.32). Catalysed by aminomuconate-semialdehyde/2-hydroxymuconate-6-semialdehyde dehydrogenase: Strop_3528.

[Further reactions]
3-Hydroxyanthranilate => Cinnavalininate. 2 3-Hydroxyanthranilate + 4 Oxygen <=> Cinnavalininate + 2 Superoxide + 2 Hydrogen peroxide + 2 H+ (R02670, EC 1.11.1.21). Catalysed by catalase-peroxidase: Strop_2054.
Indole-3-acetaldehyde => Indole-3-acetate. Indole-3-acetaldehyde + NAD+ + H2O <=> Indole-3-acetate + NADH + H+ (R02678, EC 1.2.1.3). Catalysed by aldehyde dehydrogenase (NAD+): Strop_0078, Strop_0827, Strop_2603, Strop_2840.
(Indol-3-yl)acetamide => Indole-3-acetate. (Indol-3-yl)acetamide + H2O <=> Indole-3-acetate + Ammonia (R03096, EC 3.5.1.4). Catalysed by amidase: Strop_0921, Strop_3411, Strop_3520.
L-Formylkynurenine => Formylanthranilate. L-Formylkynurenine + H2O <=> Formylanthranilate + L-Alanine (R03936, EC 3.7.1.3). Catalysed by kynureninase: Strop_3530.
L-Kynurenine => Anthranilate. L-Kynurenine + H2O <=> Anthranilate + L-Alanine (R00987, EC 3.7.1.3). Catalysed by kynureninase: Strop_3530.
2-Oxoadipate => Glutaryl-CoA. 2-Oxoadipate + CoA + NAD+ <=> Glutaryl-CoA + CO2 + NADH + H+ (R01933, EC 1.2.1.-). Catalysed by dihydrolipoyl dehydrogenase: Strop_3319.
Glutaryl-CoA => Crotonoyl-CoA. Glutaryl-CoA + Electron-transferring flavoprotein <=> Crotonoyl-CoA + Reduced electron-transferring flavoprotein + CO2 (R02488, EC 1.3.8.6). Catalysed by glutaryl-CoA dehydrogenase: Strop_0429.
Crotonoyl-CoA => (S)-3-Hydroxybutanoyl-CoA. (S)-3-Hydroxybutanoyl-CoA <=> Crotonoyl-CoA + H2O (R03026, EC 4.2.1.17). Catalysed by enoyl-CoA hydratase: Strop_1206.
Acetoacetyl-CoA => Acetyl-CoA. 2 Acetyl-CoA <=> CoA + Acetoacetyl-CoA (R00238, EC 2.3.1.9). Catalysed by acetyl-CoA C-acetyltransferase: Strop_0142, Strop_0908, Strop_2644, Strop_2801, Strop_3610.
2-Aminomuconate => gamma-Oxalocrotonate. 2-Aminomuconate + H2O <=> gamma-Oxalocrotonate + Ammonia (R03887, EC 3.5.99.5). Catalysed by 2-aminomuconate deaminase: Strop_3523.
5-Hydroxyindoleacetaldehyde => 5-Hydroxyindoleacetate. 5-Hydroxyindoleacetaldehyde + NAD+ + H2O <=> 5-Hydroxyindoleacetate + H+ + NADH (R04903, EC 1.2.1.3). Catalysed by aldehyde dehydrogenase (NAD+): Strop_0078, Strop_0827, Strop_2603, Strop_2840.

[Compounds on the reference map, across all species]
Acetyl-CoA; L-Tryptophan; Anthranilate; 2-Oxoadipate; L-Kynurenine; Indolepyruvate; Acetoacetyl-CoA; Tryptamine; Indole; Glutaryl-CoA; 3-Hydroxyanthranilate; Indole-3-acetaldehyde; 5-Hydroxy-L-tryptophan; Serotonin; Crotonoyl-CoA; Indole-3-acetate; Indole-3-ethanol; N-Acetylserotonin; 7,8-Dihydroxykynurenate; (S)-3-Hydroxybutanoyl-CoA; 7,8-Dihydro-7,8-dihydroxykynurenate; 4-(2-Aminophenyl)-2,4-dioxobutanoate; Melatonin; 4-Hydroxy-2-quinolinecarboxylic acid; 2-Aminophenol; 2-Aminophenoxazin-3-one; N-Acetylisatin; 2-Aminomuconate; N-Acetylindoxyl; Xanthurenic acid; (Indol-3-yl)acetamide; L-Formylkynurenine; 2,3-Dihydroxyindole; Indole-3-acetaldehyde oxime; 3-Indoleacetonitrile; 3-Hydroxy-L-kynurenine; (Indol-3-yl)glycolaldehyde; gamma-Oxalocrotonate; 2-Formylaminobenzaldehyde; Quinolinate; 2-Aminomuconate semialdehyde; 2-Amino-3-carboxymuconate semialdehyde; 5-Hydroxyindoleacetaldehyde; 5-Hydroxyindoleacetate; 3-Hydroxykynurenamine; 4,8-Dihydroxyquinoline; 5-Hydroxykynurenamine; 4,6-Dihydroxyquinoline; Cinnavalininate; 5-(3'-Carboxy-3'-oxopropenyl)-4,6-dihydroxypicolinate; Formyl-N-acetyl-5-methoxykynurenamine; 6-Hydroxymelatonin; 3-Methylindolepyruvate; 4-(2-Amino-3-hydroxyphenyl)-2,4-dioxobutanoate; 5-Hydroxyindolepyruvate; Formyl-5-hydroxykynurenamine; 5-Hydroxy-N-formylkynurenine; 5-Hydroxykynurenine; 4-(2-Amino-5-hydroxyphenyl)-2,4-dioxobutanoate; Formylanthranilate; 5-(2'-Formylethyl)-4,6-dihydroxypicolinate; 5-(2'-Carboxyethyl)-4,6-dihydroxypicolinate; 5-(3'-Carboxy-3'-oxopropyl)-4,6-dihydroxypicolinate; Indoxyl; 5-Methoxytryptamine; 5-Methoxyindoleacetate; 6-Hydroxykynurenate; 8-Methoxykynurenate; 3-Methoxyanthranilate; 5-Hydroxyindoleacetylglycine; 3-Methyldioxyindole; 2-Formaminobenzoylacetate; Glucobrassicin; N-Methylserotonin; N-Methyltryptamine; Skatole; Picolinic acid; Indolylmethylthiohydroximate; Indolylmethyl-desulfoglucosinolate; S-(Indolylmethylthiohydroximoyl)-L-cysteine; N-Hydroxyl-tryptamine; (R)-(Indol-3-yl)lactate; 2-Oxoindole-3-acetate; Didemethylasterriquinone D

[Related pathways]
Glycolysis / Gluconeogenesis; Benzoate degradation; Phenylalanine, tyrosine and tryptophan biosynthesis; Aminobenzoate degradation; Nicotinate and nicotinamide metabolism
